A KEGG organism pathway
Organism: Polynucleobacter sp. SHI2 (Prokaryotes > Bacteria > Betaproteobacteria > Polynucleobacter)
Genes are placed on KEGG's reference pathway by orthology. The organism may not use every step.

Interactions and regulation (reference wiring, genes placed by orthology):
* Key: -> activation, -| inhibition, => induced expression, =| repressed expression, --- binding, -+- dissociation, ..> indirect effect, -/- lost interaction, ... state change.
* Orthophosphate is linked to phoR (relation type not given)
* phoR -> phoB (phosphorylation)
* glnD -> glnK
* glnK -> glnL
* glnL -> ntrC (phosphorylation)
* Nitrogen is linked to glnL and PSHI2_24300 [ntrY] (relation type not given)
* PSHI2_18610 [flgM] -| fliA

Genes:
* PSHI2_15170: membrane protein [K00404; EC 7.1.1.9]
* petA (PSHI2_01360): (GenBank) ubiquinol-cytochrome c reductase iron-sulfur subunit [K00411; EC 7.1.1.8]
* petB (PSHI2_01370): ubiquinol-cytochrome c reductase cytochrome b subunit [K00412]
* petC (PSHI2_01380): ubiquinol-cytochrome c reductase cytochrome c1 subunit [K00413]
* PSHI2_11670: thiolase [K00626; EC 2.3.1.9]
* glnD (PSHI2_12550): (GenBank) bifunctional uridylyltransferase/uridylyl-removing enzyme [K00990; EC 2.7.7.59]
* PSHI2_16600: acetyl-CoA--acetoacetyl-CoA transferase subunit alpha [K01034; EC 2.8.3.8, 2.8.3.9]
* PSHI2_16590: succinyl-CoA--3-ketoacid-CoA transferase [K01035; EC 2.8.3.8, 2.8.3.9]
* PSHI2_04130: CoA ester lyase [K01644; EC 4.1.3.34]
* PSHI2_12920: lyase [K01644; EC 4.1.3.34]
* PSHI2_16930: CoA ester lyase [K01644; EC 4.1.3.34]
* pstS (PSHI2_06850): (GenBank) phosphate-binding protein PstS [K02040]
* PSHI2_22270: cytochrome c oxidase subunit I [K02259; EC 1.17.99.9]
* PSHI2_18610: hypothetical protein [K02398]
* flhC (PSHI2_18180): flagellar transcriptional activator FlhC [K02402]
* flhD (PSHI2_18190): flagellar transcriptional activator FlhD [K02403]
* fliA (PSHI2_18680): RNA polymerase sigma factor FliA [K02405]
* fliC_1 (PSHI2_17040): flagellin [K02406]
* flaA_1 (PSHI2_18200): flagellin [K02406]
* fliC_2 (PSHI2_18210): flagellin [K02406]
* flaA_2 (PSHI2_18220): flagellin [K02406]
* flaF (PSHI2_18230): flagellin [K02406]
* flaA_3 (PSHI2_18240): flagellin [K02406]
* fliC_3 (PSHI2_18250): flagellin [K02406]
* flaA_4 (PSHI2_18260): flagellin [K02406]
* fliC_4 (PSHI2_18270): flagellin [K02406]
* motA (PSHI2_18150): (GenBank) flagellar motor protein MotA [K02556]
* motA-1 (PSHI2_18690): (GenBank) flagellar motor protein [K02556]
* glnK (PSHI2_17370): nitrogen regulatory protein P-II 1 [K04751]
* PSHI2_14400: hypothetical protein [K04771; EC 3.4.21.107]
* msrP (PSHI2_10760): methionine sulfoxide reductase catalytic subunit [K07147; EC 1.8.-.-]
* phoR (PSHI2_06910): (GenBank) phosphate regulon sensor histidine kinase PhoR [K07636; EC 2.7.13.3]
* phoB (PSHI2_06900): two-component system, OmpR family, phosphate regulon response regulator PhoB [K07657]
* PSHI2_20790: DNA-binding response regulator [K07690]
* glnL (PSHI2_10150): (GenBank) nitrogen regulation protein NR(II) [K07708; EC 2.7.13.3]
* ntrC (PSHI2_10160): two-component system, NtrC family, nitrogen regulation response regulator GlnG [K07712]
* PSHI2_06690: multidrug transporter [K07788]
* PSHI2_19880: membrane protein [K07793]
* PSHI2_19870: membrane protein [K07794]
* PSHI2_06700: RND transporter [K07799]
* PSHI2_00380: cytochrome c551 [K08738]
* pufA (PSHI2_19320): light-harvesting complex 1 alpha chain [K08926]
* pucB (PSHI2_19490): light-harvesting protein B-800-850 beta chain [K08939]
* gltI (PSHI2_13910): (GenBank) glutamate/aspartate ABC transporter substrate-binding protein [K10001]
* PSHI2_13930: glutamate/aspartate transporter permease GltK [K10002]
* PSHI2_13920: glutamate ABC transporter permease [K10003]
* gltL (PSHI2_13940): (GenBank) amino acid ABC transporter ATP-binding protein [K10004; EC 7.4.2.1]
* PSHI2_00320: fatty acid desaturase [K10255; EC 1.14.19.23, 1.14.19.45]
* PSHI2_04440: ABC transporter substrate-binding protein [K11688]
* PSHI2_17760: hypothetical protein [K11688]
* PSHI2_03050: outer membrane protein [K12340]
* PSHI2_24300: PAS domain-containing sensor histidine kinase [K13598; EC 2.7.13.3]
* msrQ (PSHI2_10750): methionine sulfoxide reductase heme-binding subunit [K17247]

Name of this pathway: Two-component system - Polynucleobacter sp. SHI2
KEGG pathway poly02020
Class: Environmental Information Processing > Signal transduction

Two-component signal transduction systems enable bacteria to sense, respond, and adapt to changes in their environment or in their intracellular state. Each two-component system consists of a sensor protein-histidine kinase (HK) and a response regulator (RR). In the prototypical two-component pathway, the sensor HK phosphorylates its own conserved His residue in response to a signal(s) in the environment. Subsequently, the phosphoryl group of HK is transferred onto a specific Asp residue on the RR. The activated RR can then effect changes in cellular physiology, often by regulating gene expression. Two-component pathways thus often enable cells to sense and respond to stimuli by inducing changes in transcription.
